Glycosylphosphatidylinositol-anchor biosynthesis in Streptoalloteichus hindustanus

Class: Glycolipid biosynthesis. Proteins placed by automatic annotation (unreviewed entries).

Other members. Genes: SAMN05444320_101848 (A0A1M4VQ49)
